IAA biosynthesis I

Organism: Marchantia polymorpha
Source: Plant Reactome R-MPO-1119486; GO: obsolete indoleacetic acid biosynthetic process via tryptophan (GO:0009848)

Inferred computationally, by protein orthology, from the curated rice pathway; names of forms and residue numbers follow that pathway's proteins.

Parent pathway: Hormone signaling, transport, and metabolism

Steps, following the curated links (steps without a link are placed after those that make their inputs):

Reaction 1: Tryptophan aminotransferase
Inputs: 2OG + L-Trp
Outputs: L-Glu + indole-3-pyruvate
Location: cytosol
Catalyst: Mp5g14320, L-tryptophan:2-oxoglutarate transaminase activity (EC 2.6.1.27)
Where:
  2OG = 2-oxoglutarate(2-)
  L-Trp = L-tryptophan zwitterion
  L-Glu = L-glutamate(1-)
  indole-3-pyruvate = 3-(indol-3-yl)pyruvic acid
Followed by: step 2

Reaction 2: Indole-3-pyruvate decarboxylase
Inputs: indole-3-pyruvate
Outputs: CO2 + indole acetaldehyde
Location: cytosol
Catalyst: Indole-3-pyruvic acid decarboxylase, indolepyruvate decarboxylase activity (EC 4.1.1.74)
Where:
  indole acetaldehyde = indol-3-ylacetaldehyde
  Indole-3-pyruvic acid decarboxylase = any of Homologues of Indole-3-pyruvic acid decarboxylase (LOC_OS07G49250.1), Homologues of tartronate-semialdehyde synthase
  Homologues of Indole-3-pyruvic acid decarboxylase (LOC_OS07G49250.1) = any of Mp5g09500, Mp3g21090
  Homologues of tartronate-semialdehyde synthase = any of Mp5g09500, Mp3g21090
Followed by: step 3

Reaction 3: Indole-3-acetaldehyde oxidase
Inputs: indole acetaldehyde + O2 + H2O
Outputs: IAA + H2O2
Location: cytosol
Catalyst: Mp8g06370, indole-3-acetaldehyde oxidase activity (EC 1.2.3.7)
Where:
  IAA = indole-3-acetic acid

Reaction 4: indole-3-pyruvate+O2+NADPH+H+->indole-3-acetate+CO2+NADP++H2O
Inputs: indole-3-pyruvate + O2 + NADPH + H+
Outputs: IAA + CO2 + NADP+ + H2O
Location: cytosol

Reaction 5: Aromatic-L-amino-acid decarboxylase
Inputs: L-Trp
Outputs: CO2 + tryptamine
Location: cytosol
Catalyst: Homologues of Tryptophan decarboxylase (LOC_OS08G04560.1), aromatic-L-amino-acid decarboxylase activity (EC 4.1.1.28)
Where:
  Homologues of Tryptophan decarboxylase (LOC_OS08G04560.1) = any of Mp7g06530, Mp3g19920
Followed by: step 6
Leads on, in another pathway, to: Strictosidine synthase (in Secologanin and strictosidine biosynthesis)

Reaction 6: tryptamine+O2+NADPH->N-hydroxyl-tryptamine+H2O+NADP+
Inputs: tryptamine + O2 + NADPH + H+
Outputs: N-hydroxyl-tryptamine + H2O + NADP+
Location: cytosol
Catalyst: Homologues of YUCCA like (LOC_OS01G45760.1), oxidoreductase activity, acting on paired donors, with incorporation or reduction of molecular oxygen, NAD(P)H as one donor, and incorporation of one atom of oxygen (EC 1.14.13)
Where:
  Homologues of YUCCA like (LOC_OS01G45760.1) = any of Mp8g08780, Mp5g07790, Mp5g22370, Mp5g10210

Reaction 7: indole-3-acetonitrile+H2O->ammonia+indole-3-acetate
Inputs: indole-3-acetonitrile + H2O
Outputs: NH3 + IAA
Location: cytosol
Catalyst: Homologues of Indole-3-acetonitrile nitrilase (LOC_OS02G42330.1), nitrilase activity (EC 3.5.5.1)
Where:
  Homologues of Indole-3-acetonitrile nitrilase (LOC_OS02G42330.1) = any of Mp4g04970, Mp2g23980

Members (12): Mp2g23980, Mp3g19920, Mp3g21090, Mp4g04970, Mp5g07790, Mp5g09500, Mp5g10210, Mp5g14320, Mp5g22370, Mp7g06530, Mp8g06370, Mp8g08780